A KEGG organism pathway
Organism: Fructilactobacillus myrtifloralis (Prokaryotes > Bacteria > Bacilli > Fructilactobacillus)
Projected from a reference pathway through KEGG orthologs, so not all of it need apply to this organism.
Only part of this genome's gene assignments is listed here.

Reactions:
* L-Serine => L-Tryptophan. L-Serine + Indoleglycerol phosphate <=> L-Tryptophan + D-Glyceraldehyde 3-phosphate + H2O (R02722, EC 4.2.1.20). Catalysed by tryptophan synthase alpha chain: trpA (M3M35_02780); tryptophan synthase beta chain: trpB (M3M35_02785).
* 2-Phospho-D-glycerate <=> 3-Phospho-D-glycerate (R01518, EC 5.4.2.11). Catalysed by 2,3-bisphosphoglycerate-dependent phosphoglycerate mutase: M3M35_05955, M3M35_06310.

Name of this pathway: Glycine, serine and threonine metabolism - Fructilactobacillus myrtifloralis
KEGG pathway fmt00260
Class: Metabolism > Amino acid metabolism

Serine is derived from 3-phospho-D-glycerate, an intermediate of glycolysis, and glycine is derived from serine. Threonine is an essential amino acid, which animals cannot synthesize. In bacteria and plants, threonine is derived from aspartate.
